Phytoene biosynthesis in Homoserinimonas aerilata

Class: Carotenoid biosynthesis. Proteins placed by automatic annotation (unreviewed entries).

Other members. Genes: FB562_2246 (A0A542YF71)
